L-lysine biosynthesis via AAA pathway in Smittium angustum

Class: Amino-acid biosynthesis. Proteins placed by automatic annotation (unreviewed entries).

Sub-pathway: L-lysine from L-alpha-aminoadipate (fungal route)
Step 1 of 3: L-2-aminoadipate reductase (EC 1.2.1.95); L-aminoadipate-semialdehyde dehydrogenase (EC 1.2.1.31). Genes: BB558_002266 (A0A2U1J954)
  (S)-2-amino-6-oxohexanoate + AMP + diphosphate + NADP(+) = L-2-aminoadipate + NADPH + ATP + H(+) [RHEA:46936]
  (S)-2-amino-6-oxohexanoate + NAD(+) + H2O = L-2-aminoadipate + NADH + 2 H(+) [RHEA:12308]
  (S)-2-amino-6-oxohexanoate + NADP(+) + H2O = L-2-aminoadipate + NADPH + 2 H(+) [RHEA:12304]
Step 3 of 3: saccharopine dehydrogenase (NAD(+), L-lysine-forming) (EC 1.5.1.7). Genes: BB558_003636 (A0A2U1J5G1)
  L-saccharopine + NAD(+) + H2O = L-lysine + 2-oxoglutarate + NADH + H(+) [RHEA:12440]
